sulfite oxidation IV

Organism: Zea mays
Source: MaizeCyc Gramene table (computationally predicted pathway/genome database)

Identifier: PWY-5326
Pathway class: Sulfite Oxidation
Evidence in the reference record: computational

Summary (from the reference record of this pathway):
General background: Sulfite is generated endogenously by the metabolism of sulfur-containing amino acids such as methionine and cysteine. In addition, sulfite is formed from sulfur dioxide, an environmental pollutant, and is provided exogenously, either as a constituent of certain fruits, or as a preservative in dried fruits, vegetables and wine [PMID 8586770] [PMID 16407262]. Sulfite in excess will cause damage to the organism, by breaking disulfide bridges (sulfitolysis), forming metabolic inhibitors such as hydroxysulfonates and interfere with the availability of essential cations required for nutrition. About the pathway: Sulfite oxidation is different in plants and animals. In vertebrates the role of sulfite oxidation lays in the detoxification of sulfite derived from the decomposition of sulfur-containing amino acids. Plants assimilate sulfur by reducing sulfate via sulfite to sulfide to form cysteine. One major point is the different location of sulfite oxidase (SO). The enzyme is found in vertebrates in the mitochondria whereas the plant SO has been localized to the peroxisome [PMID 15653809]. Sulfite oxidation constitutes a converse pathway to sulfate assimilation which has been found in chloroplasts. Therefore, peroxisomal sulfite detoxification solves the problem of having two counteracting pathways in the same cell compartment [PMID 16307306]. In contrast to its animal counterpart SO lacks the heme domain, hence being the only known Mo enzyme that possesses no other redox-active centers [PMID 11598126]. It has been demonstrated that the reaction catalyzed by sulfite oxidase involves the conversion of molecular oxygen into hydrogen peroxide [PMID 16407262]. While sulfite produced during the process of sulfate assimilation is fast converted into sulfide, SO has been discussed to serve as 'safety valve' to detoxify increased levels of sulfite [PMID 16307306] which would be harmful to plants. Under such conditions (high sulfite concentration) the catalase in the peroxisomes is inhibited and excess hydrogen peroxide adds sulfite oxidizing capacities in a non-enzymatically way, hence both enzymatic and non-enzymatic steps are involved in the sulfite oxidation in plants [PMID 16407262].

Reaction steps:
1. sulfite + dioxygen + H2O => hydrogen peroxide + sulfate (EC 1.8.3.1; SULFITE-OXIDASE-RXN)
   enzyme: Sulfite oxidase, encoded by GBWI-85531

Genes (1): GBWI-85531
